7,8-dihydroneopterin triphosphate biosynthesis in Gracilimonas mengyeensis

Class: Cofactor biosynthesis. Proteins placed by automatic annotation (unreviewed entries).

Sub-pathway: 7,8-dihydroneopterin triphosphate from GTP
Step 1 of 1: GTP cyclohydrolase I (EC 3.5.4.16). Genes: folE (SAMN06265219_11178, A0A521EAM9), folE2 (SAMN06265219_11748, A0A521FD87)
  GTP + H2O = 7,8-dihydroneopterin 3'-triphosphate + formate + H(+) [RHEA:17473]
